L-serine biosynthesis in Microcella frigidaquae

Class: Amino-acid biosynthesis. Proteins placed by automatic annotation (unreviewed entries).

Sub-pathway: L-serine from 3-phospho-D-glycerate
Step 1 of 3: phosphoglycerate dehydrogenase (EC 1.1.1.95); 2-oxoglutarate reductase (EC 1.1.1.399). Genes: BJ959_002098 (A0A840XJG6)
  (2R)-3-phosphoglycerate + NAD(+) = 3-phosphooxypyruvate + NADH + H(+) [RHEA:12641]
  (R)-2-hydroxyglutarate + NAD(+) = 2-oxoglutarate + NADH + H(+) [RHEA:49612]
Step 2 of 3: phosphoserine transaminase (EC 2.6.1.52). Genes: BJ959_001142 (A0A840XH58)
  O-phospho-L-serine + 2-oxoglutarate = 3-phosphooxypyruvate + L-glutamate [RHEA:14329]
  4-(phosphooxy)-L-threonine + 2-oxoglutarate = (R)-3-hydroxy-2-oxo-4-phosphooxybutanoate + L-glutamate [RHEA:16573]
Step 3 of 3: phosphoserine phosphatase (EC 3.1.3.3). Genes: BJ959_000246 (A0A840X305)
  O-phospho-L-serine + H2O = L-serine + phosphate [RHEA:21208]
  O-phospho-D-serine + H2O = D-serine + phosphate [RHEA:24873]
